MapMan bin: secondary metabolism > isoprenoids > mevalonate pathway > geranyl diphosphate synthase;secondary metabolism
Species: Chlamydomonas reinhardtii
Database: MapMan bin assignment (MapMan 3, JGI v5.5)
Parent bin: secondary metabolism > isoprenoids > mevalonate pathway
Child terms with annotated genes: secondary metabolism > isoprenoids > mevalonate pathway > geranyl diphosphate synthase;secondary metabolism > isoprenoids (1)

secondary metabolism > isoprenoids > mevalonate pathway > geranyl diphosphate synthase;secondary metabolism > isoprenoids (1):
CHLRE_12g511700v5
